Clusters of the STRING functional association network
Organism: Trifolium pratense

Mixed, incl. Sieve element occlusion C-terminus, and Thylakoid membrane protein Ssl2009-like: L195_g051966, L195_g061000, L195_g054121, L195_g030639, L195_g034929, L195_g040805, L195_g045125, L195_g016106, L195_g019799, L195_g007761, L195_g009142, L195_g010770, L195_g011009, L195_g012672
Mostly uncharacterized, incl. Protein of unknown function DUF1442: L195_g054121, L195_g030639, L195_g040805, L195_g007761, L195_g009142, L195_g011009
Mixed, incl. Sieve element occlusion C-terminus, and Structural constituent of cytoskeleton: L195_g051966, L195_g061000, L195_g034929, L195_g019799, L195_g010770, L195_g012672
Mixed, incl. Mitochondrial protein C2orf69, and 2-alkenal reductase [NAD(P)+] activity: L195_g030643, L195_g035735, L195_g036210, L195_g042280, L195_g000071
U4/U6 x U5 tri-snRNP complex, and U4/U6 small nuclear ribonucleoprotein Prp31: L195_g049248, L195_g049749, L195_g058283, L195_g058842, L195_g059078, L195_g050800, L195_g050903, L195_g059438, L195_g059558, L195_g059925, L195_g060373, L195_g053584, L195_g062799, L195_g056831, L195_g028477, L195_g028902, L195_g030144, L195_g030273, L195_g031246, L195_g031956, L195_g031951, LSM4, L195_g039434, LSM3-2, L195_g041131, L195_g041561, L195_g043058, LSM5-2, L195_g015242, L195_g015576, L195_g016600, LSM8, L195_g019047, L195_g021090, L195_g021436, L195_g023175, L195_g023190, L195_g023363, L195_g023477, L195_g025790, L195_g003258, L195_g004624, L195_g006856, L195_g007041, L195_g007144, L195_g007727, L195_g008219, L195_g008369, L195_g008831, L195_g009753, L195_g010168, L195_g011362, L195_g014211, L195_g014776
Chloroplast protein-transporting ATPase activity, and Regulation of leaf morphogenesis: L195_g054096, L195_g028333, L195_g030315, L195_g021842, L195_g004812
Mixed, incl. Glycosyl-transferase family 4, and Root cap: L195_g049933, L195_g031150, L195_g023471, L195_g026050, L195_g004935, L195_g003790
Mixed, incl. Protein SIEVE ELEMENT OCCLUSION, and indole-3-acetate carboxyl methyltransferase activity: L195_g051179, L195_g051781, L195_g057893, L195_g029776, L195_g035609, L195_g038117, L195_g045609, L195_g047520, L195_g016789, L195_g018753, L195_g020952, L195_g026316, L195_g001628, L195_g005018, L195_g005735, L195_g005669, L195_g006513
Mixed, incl. Protein SIEVE ELEMENT OCCLUSION, and Regulation of seed germination: L195_g051179, L195_g051781, L195_g045609, L195_g047520, L195_g018753, L195_g005669, L195_g006513
U4/U6 x U5 tri-snRNP complex, and U4/U6 small nuclear ribonucleoprotein Prp31: L195_g049248, L195_g049749, L195_g058842, L195_g059078, L195_g050800, L195_g050903, L195_g059438, L195_g059558, L195_g059925, L195_g053584, L195_g062799, L195_g056831, L195_g028477, L195_g030144, L195_g030273, L195_g031246, L195_g031956, L195_g031951, LSM4, L195_g039434, LSM3-2, L195_g041131, L195_g041561, L195_g043058, LSM5-2, L195_g015576, L195_g016600, LSM8, L195_g019047, L195_g021090, L195_g021436, L195_g023175, L195_g023190, L195_g023363, L195_g023477, L195_g025790, L195_g003258, L195_g004624, L195_g006856, L195_g007041, L195_g007144, L195_g008219, L195_g008369, L195_g008831, L195_g009753, L195_g010168, L195_g011362, L195_g014211, L195_g014776
Mixed, incl. indole-3-acetate carboxyl methyltransferase activity, and At1g76070-like: L195_g035609, L195_g038117, L195_g016789, L195_g026316, L195_g001628, L195_g005735
Mixed, incl. Sieve element occlusion C-terminus, and Transcription activator GLK1/2-like: L195_g033382, L195_g035661, L195_g043451, L195_g044335, L195_g011321, L195_g008214
Mixed, incl. Ribulose-1,5-bisphosphate carboxylase small subunit, and Protein of unknown function DUF1442: L195_g056698, L195_g029562, L195_g034780, L195_g044504, L195_g022317
U4/U6 x U5 tri-snRNP complex, and U4/U6 small nuclear ribonucleoprotein Prp31: L195_g049749, L195_g058842, L195_g059078, L195_g050800, L195_g050903, L195_g059558, L195_g059925, L195_g053584, L195_g062799, L195_g028477, L195_g030144, L195_g030273, L195_g031246, L195_g031956, L195_g031951, LSM4, LSM3-2, L195_g041131, L195_g041561, LSM5-2, L195_g015576, L195_g016600, LSM8, L195_g019047, L195_g021090, L195_g021436, L195_g023175, L195_g023190, L195_g023363, L195_g023477, L195_g025790, L195_g003258, L195_g004624, L195_g006856, L195_g007041, L195_g007144, L195_g008219, L195_g008369, L195_g008831, L195_g009753, L195_g010168, L195_g011362, L195_g014211, L195_g014776
U4/U6 x U5 tri-snRNP complex, and Pre-mRNA-processing-splicing factor 8: L195_g059078, L195_g050800, L195_g059925, L195_g062799, L195_g028477, L195_g030273, L195_g031246, L195_g031956, L195_g031951, LSM4, LSM3-2, L195_g041131, L195_g041561, LSM5-2, L195_g015576, L195_g016600, LSM8, L195_g019047, L195_g021436, L195_g023175, L195_g023190, L195_g023363, L195_g023477, L195_g025790, L195_g006856, L195_g007144, L195_g008219, L195_g008369, L195_g009753, L195_g014211
Mostly uncharacterized, incl. Transcription activator GLK1/2-like, and Fucosylation: L195_g058202, L195_g051038, L195_g034858, L195_g035758, L195_g043667, L195_g018142, L195_g025884, L195_g001689, L195_g003590, L195_g010584, L195_g012970
Mixed, incl. Fucosylation, and Flowering-promoting factor 1: L195_g058202, L195_g034858, L195_g043667, L195_g025884, L195_g001689, L195_g003590
Spliceosomal tri-snRNP complex, and Pre-mRNA-processing-splicing factor 8: L195_g059078, L195_g050800, L195_g028477, L195_g030273, L195_g031246, L195_g031956, L195_g031951, LSM4, LSM3-2, L195_g041131, L195_g041561, LSM5-2, L195_g015576, L195_g016600, LSM8, L195_g021436, L195_g023175, L195_g023477, L195_g025790, L195_g006856, L195_g008219, L195_g009753, L195_g014211
Mixed, incl. Expansin, cellulose-binding-like domain, and AT-hook motif nuclear-localized protein: L195_g060360, L195_g030022, L195_g030346, L195_g023788, L195_g025070, L195_g014320
Mixed, incl. snRNP Sm proteins, and U5 snRNA binding: L195_g059078, L195_g050800, L195_g028477, L195_g030273, L195_g031956, LSM4, LSM3-2, L195_g041131, L195_g041561, LSM5-2, L195_g015576, L195_g016600, LSM8, L195_g021436, L195_g023175, L195_g006856, L195_g008219
Mixed, incl. PAR1 protein, and FAR1 DNA binding domain: L195_g048297, L195_g049195, L195_g050030, L195_g050385, L195_g058810, L195_g050638, L195_g058978, L195_g054148, L195_g062902, L195_g055833, L195_g056825, L195_g064656, L195_g057415, L195_g027907, L195_g028736, L195_g029197, L195_g030050, L195_g030281, L195_g033667, L195_g035103, L195_g035477, L195_g036970, L195_g037310, L195_g037432, L195_g038323, L195_g039251, L195_g040799, L195_g041896, L195_g041954, L195_g045694, L195_g015085, L195_g017852, L195_g022917, L195_g024154, L195_g024703, L195_g025889, L195_g003285, L195_g005986, L195_g007608, L195_g008067, L195_g009520, L195_g006039, L195_g010557, L195_g010983, L195_g012989, L195_g013149, L195_g013393, L195_g013670, L195_g013963
Spliceosome, and Sm-like protein Lsm6/SmF: L195_g059078, L195_g050800, L195_g030273, LSM4, LSM3-2, L195_g041131, LSM5-2, L195_g015576, LSM8, L195_g006856
Mixed, incl. FAR1 DNA binding domain, and Xylanase inhibitor C-terminal: L195_g049195, L195_g058810, L195_g050638, L195_g058978, L195_g054148, L195_g064656, L195_g057415, L195_g027907, L195_g028736, L195_g029197, L195_g030281, L195_g033667, L195_g035103, L195_g037310, L195_g037432, L195_g038323, L195_g039251, L195_g041954, L195_g015085, L195_g022917, L195_g024154, L195_g024703, L195_g025889, L195_g003285, L195_g005986, L195_g009520, L195_g010983, L195_g012989, L195_g013149, L195_g013963
Mixed, incl. FAR1 DNA binding domain, and Ribonuclease H1, N-terminal: L195_g058810, L195_g058978, L195_g054148, L195_g064656, L195_g057415, L195_g030281, L195_g037310, L195_g037432, L195_g038323, L195_g024154, L195_g003285, L195_g005986, L195_g009520, L195_g012989, L195_g013149, L195_g013963
Mixed, incl. Ribonuclease H1, N-terminal, and FAR1 DNA binding domain: L195_g058810, L195_g058978, L195_g054148, L195_g064656, L195_g030281, L195_g037310, L195_g037432, L195_g024154, L195_g005986, L195_g009520, L195_g013149
Zinc finger, BED-type, and Xylanase inhibitor C-terminal: L195_g058810, L195_g058978, L195_g054148, L195_g064656, L195_g024154
Mixed, incl. Ribonuclease H1, N-terminal, and Activation of GTPase activity: L195_g030281, L195_g037310, L195_g037432, L195_g009520, L195_g013149
Mixed, incl. Protein FERTILITY RESTORER RF2-like, and Protein of unknown function (DUF740): L195_g049195, L195_g050638, L195_g027907, L195_g029197, L195_g033667, L195_g039251, L195_g015085, L195_g022917, L195_g024703, L195_g025889
Mixed, incl. Protein FERTILITY RESTORER RF2-like, and Pectinacetylesterase: L195_g049195, L195_g050638, L195_g022917, L195_g024703, L195_g025889
Lsm2-8 complex: LSM3-2, L195_g041131, LSM5-2, L195_g015576, LSM8
Mixed, incl. PAR1 protein, and Protein DMP: L195_g050030, L195_g050385, L195_g062902, L195_g055833, L195_g030050, L195_g035477, L195_g036970, L195_g040799, L195_g045694, L195_g017852, L195_g007608, L195_g006039, L195_g010557, L195_g013393, L195_g013670
Mixed, incl. PAR1 protein, and Protein DMP: L195_g050030, L195_g035477, L195_g040799, L195_g017852, L195_g007608, L195_g006039
PAR1 protein, and Cyclin, N-terminal domain: L195_g030050, L195_g036970, L195_g045694, L195_g010557, L195_g013670
Mixed, incl. PORR family, and Pentacotripeptide-repeat region of PRORP: L195_g039693, L195_g016305, L195_g019417, L195_g004199, L195_g014475
Mixed, incl. Protein BIG GRAIN 1-like, and Centromere complex assembly: L195_g026940, L195_g032446, L195_g019120, L195_g002776, L195_g004381, L195_g013221
Mostly uncharacterized, incl. Embryo-specific ATS3, and Phytoalexin biosynthetic process: L195_g048694, L195_g049458, L195_g058796, L195_g050652, L195_g041036, L195_g051137, L195_g059509, L195_g051738, L195_g051809, L195_g052184, L195_g060419, L195_g061988, L195_g062030, L195_g062051, L195_g062187, L195_g062557, L195_g055308, L195_g057068, L195_g057092, L195_g057162, L195_g057579, L195_g029512, L195_g031643, L195_g032202, L195_g034857, L195_g036492, L195_g036671, L195_g039208, L195_g039575, L195_g039675, L195_g039953, L195_g040129, L195_g040320, L195_g040870, L195_g036499, L195_g045197, L195_g047247, L195_g015691, L195_g007456, L195_g019467, L195_g020229, L195_g021147, L195_g022662, L195_g023031, L195_g023252, L195_g023797, L195_g015581, L195_g026043, L195_g000280, L195_g004986, L195_g007012, L195_g007853, L195_g010399, L195_g010627, L195_g011448, L195_g012528, L195_g014132
Mostly uncharacterized, incl. Embryo-specific ATS3, and Phytoalexin biosynthetic process: L195_g048694, L195_g049458, L195_g058796, L195_g050652, L195_g041036, L195_g051137, L195_g059509, L195_g051738, L195_g052184, L195_g060419, L195_g061988, L195_g062030, L195_g062187, L195_g062557, L195_g055308, L195_g057068, L195_g057092, L195_g057162, L195_g057579, L195_g029512, L195_g031643, L195_g032202, L195_g034857, L195_g036492, L195_g036671, L195_g039208, L195_g039575, L195_g039675, L195_g039953, L195_g040129, L195_g040870, L195_g036499, L195_g045197, L195_g047247, L195_g007456, L195_g019467, L195_g020229, L195_g021147, L195_g022662, L195_g023031, L195_g023252, L195_g023797, L195_g015581, L195_g026043, L195_g000280, L195_g004986, L195_g007012, L195_g007853, L195_g010399, L195_g011448, L195_g012528, L195_g014132
Mostly uncharacterized, incl. Phytoalexin biosynthetic process, and Embryo-specific ATS3: L195_g048694, L195_g058796, L195_g041036, L195_g059509, L195_g051738, L195_g060419, L195_g061988, L195_g062030, L195_g062187, L195_g062557, L195_g055308, L195_g057068, L195_g057092, L195_g057162, L195_g057579, L195_g029512, L195_g036671, L195_g039208, L195_g039575, L195_g039675, L195_g039953, L195_g040129, L195_g047247, L195_g007456, L195_g020229, L195_g022662, L195_g023031, L195_g023252, L195_g023797, L195_g026043, L195_g007012, L195_g007853, L195_g010399, L195_g011448, L195_g012528, L195_g014132
Mostly uncharacterized, incl. Embryo-specific ATS3, and Protein LITTLE ZIPPER: L195_g058796, L195_g041036, L195_g059509, L195_g051738, L195_g060419, L195_g061988, L195_g062030, L195_g062187, L195_g062557, L195_g055308, L195_g057068, L195_g057092, L195_g029512, L195_g036671, L195_g039208, L195_g039575, L195_g039675, L195_g039953, L195_g040129, L195_g047247, L195_g007456, L195_g020229, L195_g022662, L195_g023031, L195_g023252, L195_g026043, L195_g007012, L195_g007853, L195_g010399, L195_g012528
Mostly uncharacterized, incl. WIYLD domain, and Alternative oxidase activity: L195_g041036, L195_g059509, L195_g060419, L195_g061988, L195_g062030, L195_g062187, L195_g062557, L195_g055308, L195_g057068, L195_g057092, L195_g029512, L195_g039208, L195_g039575, L195_g039675, L195_g039953, L195_g040129, L195_g047247, L195_g007456, L195_g023031, L195_g026043, L195_g007012, L195_g007853, L195_g010399, L195_g012528
